MapMan bin: Carbohydrate metabolism > sucrose metabolism > triose-phosphate translocation
Species: Glycine max
Database: MapMan bin assignment (MapMan store resource 533)
Identifier: 3.1.1
Parent bin: Carbohydrate metabolism > sucrose metabolism
Child terms with annotated genes: Carbohydrate metabolism > sucrose metabolism > triose-phosphate translocation > triose phosphate:phosphate translocator (2)

Carbohydrate metabolism > sucrose metabolism > triose-phosphate translocation > triose phosphate:phosphate translocator (2):
- LOC732611 (triose phosphate/phosphate translocator, chloroplastic)
- LOC100794336 (triose phosphate/phosphate translocator, chloroplastic)
